Threonine biosynthesis in Oceanidesulfovibrio marinus CS1

Genome GCF_013085545.1 (Thermodesulfobacteriota); 2 of 3 orthologous groups present.

- SrkA, Homoserine kinase (COG2334; EC 2.7.1.39): E8L03_RS08375 (WP_171267077.1, 311 aa)
  L-homoserine + ATP = O-phospho-L-homoserine + ADP + H(+)
- ThrC, Threonine synthase (COG0498; EC 4.2.3.1): E8L03_RS10620 (WP_171267329.1, 490 aa), E8L03_RS11125 (WP_171267381.1, 482 aa)
  O-phospho-L-homoserine + H2O = L-threonine + phosphate
Not found in this genome: ThrB (COG0083)
